Clusters of the STRING functional association network
Organism: Prunus persica

Mostly uncharacterized, incl. Domain of unknown function DUF4057, and CRAL/TRIO, N-terminal domain: PRUPE_7G024700, PRUPE_6G009100, PRUPE_6G248300, PRUPE_6G337200, PRUPE_3G053500, PRUPE_3G241100, PRUPE_2G256500, PRUPE_1G268600, PRUPE_1G564500, PRUPE_1G586400, PRUPE_8G257900, PRUPE_8G188200, PRUPE_8G155600, PRUPE_6G025500, PRUPE_6G186300, PRUPE_6G067200, PRUPE_5G217400, PRUPE_4G003100, PRUPE_3G082600, PRUPE_3G066900, PRUPE_2G242900, PRUPE_1G515000, PRUPE_1G501700, PRUPE_1G095600, PRUPE_2G134400, PRUPE_1G522500
Mixed, incl. Nucleolus organizer region, and Protein FAM32A: PRUPE_6G123000, PRUPE_6G167600, PRUPE_5G071400, PRUPE_2G187300, PRUPE_1G422500, PRUPE_8G134800, PRUPE_8G239200, PRUPE_7G010600, PRUPE_6G193800, PRUPE_6G178500, PRUPE_3G092400, PRUPE_2G147500, PRUPE_3G000500, PRUPE_3G022600, PRUPE_1G462200
Mostly uncharacterized, incl. Domain of unknown function DUF4057, and Transmembrane Fragile-X-F protein: PRUPE_7G024700, PRUPE_6G009100, PRUPE_6G248300, PRUPE_6G337200, PRUPE_3G053500, PRUPE_3G241100, PRUPE_2G256500, PRUPE_1G564500, PRUPE_1G586400, PRUPE_8G188200, PRUPE_8G155600, PRUPE_6G186300, PRUPE_6G067200, PRUPE_5G217400, PRUPE_3G082600, PRUPE_3G066900, PRUPE_2G242900, PRUPE_1G515000, PRUPE_1G501700, PRUPE_1G095600, PRUPE_2G134400
Mostly uncharacterized, incl. Transmembrane Fragile-X-F protein , and Domain of unknown function DUF4057: PRUPE_7G024700, PRUPE_6G009100, PRUPE_6G248300, PRUPE_3G053500, PRUPE_2G256500, PRUPE_8G188200, PRUPE_6G186300, PRUPE_6G067200, PRUPE_5G217400, PRUPE_3G066900, PRUPE_2G134400
Mixed, incl. Transmembrane Fragile-X-F protein , and Protein of unknown function DUF4079: PRUPE_7G024700, PRUPE_6G248300, PRUPE_6G067200, PRUPE_5G217400, PRUPE_2G134400
Mixed, incl. Domain of unknown function DUF4057, and Proline-rich receptor-like protein kinase PERK1-13-like: PRUPE_3G241100, PRUPE_1G564500, PRUPE_3G082600, PRUPE_2G242900, PRUPE_1G515000
Mixed, incl. Nucleolus organizer region, and Negative regulation of ubiquitin protein ligase activity: PRUPE_6G167600, PRUPE_2G187300, PRUPE_8G134800, PRUPE_7G010600, PRUPE_3G000500, PRUPE_1G462200
Mostly uncharacterized, incl. Chromatin SPT2, and Heavy metal-associated isoprenylated plant protein 1/3/5/6: PRUPE_8G149500, PRUPE_7G090400, PRUPE_6G353700, PRUPE_4G214400, PRUPE_4G264200, PRUPE_3G293300, PRUPE_2G033700, PRUPE_2G274000, PRUPE_1G068500, PRUPE_8G045300, PRUPE_2G173600
Mixed, incl. Heavy metal-associated isoprenylated plant protein 1/3/5/6, and Recycling endosome membrane: PRUPE_8G149500, PRUPE_7G090400, PRUPE_6G353700, PRUPE_4G214400, PRUPE_4G264200, PRUPE_2G033700
Mixed, incl. Adenosine catabolic process, and Putative transcription factor GTE, bromodomain: PRUPE_6G332600, PRUPE_3G301300, PRUPE_8G255900, PRUPE_1G478100, PRUPE_1G216700
Mixed, incl. Stress enhanced protein 1/2, chloroplastic, and G-protein gamma-like domain: PRUPE_2G262300, PRUPE_8G007200, PRUPE_8G233500, PRUPE_6G173300, PRUPE_4G117300, PRUPE_4G119300
Mixed, incl. Regulation of cellular amine metabolic process, and glucose-6-phosphate 1-epimerase activity: PRUPE_7G003600, PRUPE_3G152500, PRUPE_3G220100, PRUPE_2G113800, PRUPE_1G405600, PRUPE_8G267200, PRUPE_5G245000, PRUPE_5G155700, PRUPE_2G167100, PRUPE_1G551900
Mixed, incl. Regulation of cellular amine metabolic process, and Zinc finger, CCCH-type superfamily: PRUPE_3G152500, PRUPE_3G220100, PRUPE_8G267200, PRUPE_5G155700, PRUPE_2G167100
Mixed, incl. OST-HTH Associated domain, and Protein TRACHEARY ELEMENT DIFFERENTIATION-RELATED 6/7: PRUPE_7G207600, PRUPE_2G330000, PRUPE_8G018800, PRUPE_2G124300, PRUPE_2G267300
Mostly uncharacterized, incl. Regulation of acylglycerol transport, and Etioplast membrane: PRUPE_8G185800, PRUPE_5G006800, PRUPE_2G267200, PRUPE_2G268700, PRUPE_1G000600, PRUPE_1G057500, PRUPE_1G076700, PRUPE_7G185300, PRUPE_6G294000, PRUPE_6G349300, PRUPE_5G163400, PRUPE_3G232400, PRUPE_2G306000, PRUPE_1G547300, PRUPE_1G537200
Mixed, incl. Regulation of acylglycerol transport, and Thylakoid membrane protein Ssl2009-like: PRUPE_2G267200, PRUPE_1G057500, PRUPE_7G185300, PRUPE_6G294000, PRUPE_6G349300
Mixed, incl. ESCRT I complex, and Putative nucleotide-diphospho-sugar transferase At1g28695/At4g15970-like: PRUPE_8G185800, PRUPE_2G268700, PRUPE_1G000600, PRUPE_1G076700, PRUPE_3G232400, PRUPE_2G306000
Mixed, incl. Ctr copper transporter, and Zinc finger, NF-X1-type: PRUPE_8G234900, PRUPE_6G007600, PRUPE_6G066900, PRUPE_6G072000, PRUPE_6G265600, PRUPE_5G021600, PRUPE_3G055400, PRUPE_1G144600, PRUPE_1G301000, PRUPE_1G386400, PRUPE_1G392300, PRUPE_7G260500, PRUPE_7G145100, PRUPE_5G236400, PRUPE_2G032500, PRUPE_2G250200, PRUPE_1G303200, PRUPE_1G267300, PRUPE_1G021200
Mixed, incl. LEAF RUST 10 DISEASE-RESISTANCE LOCUS RECEPTOR-LIKE PROTEIN KINASE-like 1.1/1.2/1.3/1.4/1.5, and Heat shock factor: PRUPE_8G234900, PRUPE_5G021600, PRUPE_3G055400, PRUPE_1G301000, PRUPE_1G386400, PRUPE_1G392300, PRUPE_7G260500, PRUPE_7G145100, PRUPE_1G303200, PRUPE_1G267300, PRUPE_1G021200
Mixed, incl. LEAF RUST 10 DISEASE-RESISTANCE LOCUS RECEPTOR-LIKE PROTEIN KINASE-like 1.1/1.2/1.3/1.4/1.5, and Mitotic DNA replication: PRUPE_5G021600, PRUPE_1G386400, PRUPE_1G392300, PRUPE_7G260500, PRUPE_7G145100, PRUPE_1G021200
Cyclophilin-type peptidyl-prolyl cis-trans isomerase, cyclophilin A-like, and DEAH helicase, winged-helix domain: PRUPE_6G123000, PRUPE_6G193800, PRUPE_6G178500, PRUPE_3G092400, PRUPE_2G147500
Zinc finger, NF-X1-type, and Ctr copper transporter: PRUPE_6G007600, PRUPE_6G066900, PRUPE_6G072000, PRUPE_6G265600, PRUPE_1G144600, PRUPE_5G236400, PRUPE_2G032500, PRUPE_2G250200
Mostly uncharacterized, incl. CorA, transmembrane region, and IGR protein motif: PRUPE_8G038500, PRUPE_7G012800, PRUPE_6G006700, PRUPE_6G045300, PRUPE_6G146500, PRUPE_6G203100, PRUPE_6G320800, PRUPE_6G355600, PRUPE_5G144000, PRUPE_4G074700, PRUPE_4G074800, PRUPE_4G111800, PRUPE_3G025200, PRUPE_3G062500, PRUPE_3G069800, PRUPE_3G173900, PRUPE_3G275400, PRUPE_3G286300, PRUPE_3G280400, PRUPE_2G140200, PRUPE_2G232300, PRUPE_2G291600, PRUPE_2G304000, PRUPE_1G195500, PRUPE_1G369500, PRUPE_1G533800, PRUPE_1G542900, PRUPE_8G071500, PRUPE_8G077900, PRUPE_6G111700, PRUPE_6G111800, PRUPE_6G081200, PRUPE_4G214500, PRUPE_5G038700, PRUPE_2G047800, PRUPE_3G011600, PRUPE_1G048100, PRUPE_2G278900, PRUPE_1G471900, PRUPE_1G440200, PRUPE_1G352700, PRUPE_1G148900, PRUPE_1G581300
Mostly uncharacterized, incl. CorA, transmembrane region, and IGR protein motif: PRUPE_8G038500, PRUPE_7G012800, PRUPE_6G045300, PRUPE_6G146500, PRUPE_6G203100, PRUPE_6G320800, PRUPE_6G355600, PRUPE_5G144000, PRUPE_4G074700, PRUPE_4G074800, PRUPE_3G025200, PRUPE_3G062500, PRUPE_3G069800, PRUPE_3G173900, PRUPE_3G275400, PRUPE_3G286300, PRUPE_2G232300, PRUPE_2G291600, PRUPE_2G304000, PRUPE_1G195500, PRUPE_1G369500, PRUPE_1G533800, PRUPE_1G542900, PRUPE_8G077900, PRUPE_6G111700, PRUPE_6G111800, PRUPE_6G081200, PRUPE_4G214500, PRUPE_5G038700, PRUPE_2G047800, PRUPE_1G048100, PRUPE_2G278900, PRUPE_1G471900, PRUPE_1G440200
Mostly uncharacterized, incl. CorA, transmembrane region, and IGR protein motif: PRUPE_8G038500, PRUPE_7G012800, PRUPE_6G045300, PRUPE_6G146500, PRUPE_6G203100, PRUPE_6G320800, PRUPE_6G355600, PRUPE_5G144000, PRUPE_4G074700, PRUPE_4G074800, PRUPE_3G025200, PRUPE_3G062500, PRUPE_3G173900, PRUPE_3G275400, PRUPE_3G286300, PRUPE_2G232300, PRUPE_2G291600, PRUPE_2G304000, PRUPE_1G195500, PRUPE_1G369500, PRUPE_1G533800, PRUPE_6G111800, PRUPE_6G081200, PRUPE_5G038700, PRUPE_2G047800, PRUPE_1G048100, PRUPE_2G278900
Mixed, incl. CorA, transmembrane region, and Protein jagunal: PRUPE_7G012800, PRUPE_6G045300, PRUPE_6G203100, PRUPE_6G320800, PRUPE_5G144000, PRUPE_4G074700, PRUPE_4G074800, PRUPE_3G025200, PRUPE_3G173900, PRUPE_3G275400, PRUPE_3G286300, PRUPE_2G291600, PRUPE_2G304000, PRUPE_1G195500, PRUPE_1G369500, PRUPE_6G111800, PRUPE_2G278900
Mixed, incl. Tetratricopeptide repeat, and CorA, transmembrane region: PRUPE_6G203100, PRUPE_4G074700, PRUPE_3G275400, PRUPE_3G286300, PRUPE_1G369500, PRUPE_6G111800
Mixed, incl. Protein of unknown function DUF4602, and Cytochrome c oxidase subunit 5c: PRUPE_7G012800, PRUPE_6G045300, PRUPE_6G320800, PRUPE_3G173900, PRUPE_2G304000, PRUPE_1G195500
Mixed, incl. IGR protein motif, and Reticulon-like protein B22/B23: PRUPE_8G038500, PRUPE_6G146500, PRUPE_6G355600, PRUPE_3G062500, PRUPE_2G232300, PRUPE_1G533800, PRUPE_6G081200, PRUPE_5G038700, PRUPE_2G047800, PRUPE_1G048100
Mixed, incl. IGR protein motif, and Reticulon-like protein B22/B23: PRUPE_8G038500, PRUPE_6G355600, PRUPE_3G062500, PRUPE_6G081200, PRUPE_5G038700
Mixed, incl. Putative serine esterase (DUF676), and Regulation of TP53 Degradation: PRUPE_3G069800, PRUPE_1G542900, PRUPE_8G077900, PRUPE_6G111700, PRUPE_4G214500, PRUPE_1G471900, PRUPE_1G440200
Mixed, incl. Anther dehiscence, and 2-5 RNA ligase superfamily: PRUPE_6G006700, PRUPE_4G111800, PRUPE_3G280400, PRUPE_2G140200, PRUPE_1G352700, PRUPE_1G148900, PRUPE_1G581300
Mostly uncharacterized, incl. Transcription factor SAC51-like, and Cotton fibre expressed protein: PRUPE_8G094200, PRUPE_8G156900, PRUPE_7G183200, PRUPE_7G199100, PRUPE_6G092000, PRUPE_6G240400, PRUPE_5G017000, PRUPE_5G064100, PRUPE_5G075000, PRUPE_5G068000, PRUPE_4G176400, PRUPE_3G044600, PRUPE_3G258800, PRUPE_2G095200, PRUPE_2G127500, PRUPE_2G181800, PRUPE_2G304400, PRUPE_1G261800, PRUPE_1G273300, PRUPE_3G138200, PRUPE_8G190600, PRUPE_7G109200, PRUPE_7G077000, PRUPE_8G028100, PRUPE_6G155500, PRUPE_8G067600, PRUPE_7G096300, PRUPE_5G034500, PRUPE_7G081400, PRUPE_2G219300, PRUPE_2G303600, PRUPE_2G153900, PRUPE_2G219700, PRUPE_1G260700, PRUPE_1G154300, PRUPE_8G058900, PRUPE_1G355300, PRUPE_1G527600
Mostly uncharacterized, incl. Transcription factor SAC51-like, and Cotton fibre expressed protein: PRUPE_8G094200, PRUPE_8G156900, PRUPE_7G183200, PRUPE_7G199100, PRUPE_6G240400, PRUPE_5G017000, PRUPE_5G064100, PRUPE_5G068000, PRUPE_4G176400, PRUPE_3G044600, PRUPE_3G258800, PRUPE_2G095200, PRUPE_2G127500, PRUPE_2G181800, PRUPE_2G304400, PRUPE_1G261800, PRUPE_1G273300, PRUPE_8G190600, PRUPE_7G109200, PRUPE_6G155500, PRUPE_8G067600, PRUPE_5G034500, PRUPE_2G219300, PRUPE_2G303600, PRUPE_2G153900, PRUPE_1G260700, PRUPE_1G154300, PRUPE_8G058900, PRUPE_1G527600
Mixed, incl. Transcription factor SAC51-like, and Cotton fibre expressed protein: PRUPE_8G094200, PRUPE_8G156900, PRUPE_7G183200, PRUPE_6G240400, PRUPE_5G017000, PRUPE_5G064100, PRUPE_5G068000, PRUPE_4G176400, PRUPE_3G044600, PRUPE_3G258800, PRUPE_2G095200, PRUPE_2G127500, PRUPE_2G181800, PRUPE_1G261800, PRUPE_1G273300, PRUPE_7G109200, PRUPE_8G067600, PRUPE_2G219300, PRUPE_2G153900, PRUPE_1G154300, PRUPE_8G058900, PRUPE_1G527600
Mostly uncharacterized, incl. Transcription factor SAC51-like, and Protein PHYTOCHROME KINASE SUBSTRATE: PRUPE_8G094200, PRUPE_8G156900, PRUPE_7G183200, PRUPE_5G017000, PRUPE_5G068000, PRUPE_4G176400, PRUPE_3G044600, PRUPE_3G258800, PRUPE_2G095200, PRUPE_2G127500, PRUPE_2G181800, PRUPE_1G273300, PRUPE_7G109200, PRUPE_8G067600, PRUPE_2G219300, PRUPE_8G058900
Mixed, incl. Protein PHYTOCHROME KINASE SUBSTRATE, and Plant calmodulin-binding domain: PRUPE_8G094200, PRUPE_8G156900, PRUPE_4G176400, PRUPE_3G258800, PRUPE_1G273300
Mixed, incl. SRC2/BAP, C2 domain, and Domain of unknown function DUF4378: PRUPE_7G183200, PRUPE_5G017000, PRUPE_5G068000, PRUPE_3G044600, PRUPE_2G181800, PRUPE_7G109200, PRUPE_8G058900
Mixed, incl. Transcription factor SAC51-like, and Fantastic Four domain: PRUPE_6G240400, PRUPE_5G064100, PRUPE_1G261800, PRUPE_2G153900, PRUPE_1G154300, PRUPE_1G527600
Mixed, incl. PORR family, and Lignin catabolic process: PRUPE_5G075000, PRUPE_3G138200, PRUPE_7G077000, PRUPE_8G028100, PRUPE_7G081400
